Path2Models BMID000000141814: Ether lipid metabolism
Organism: Trypanosoma brucei brucei (strain 927/4 GUTat10.1)
7 reactions and 6 genes.
The model assigns no subsystems; reactions are grouped by the KEGG pathway of their KEGG reaction, so a group may be only a fragment of its pathway. Arrows are two-way because the pipeline did not curate directions.

1. 1-Acyl-glycerone-3-phosphate:long-chain-alcohol O-3-phospho-2-oxopropanyltransferase, EC 2.5.1.26
   1-acylglycerone 3-phosphate + fatty alcohol <=> Long-chain acid anion + O-alkylglycerone phosphate  (intracellular)
   Genes: Tb927_6_1500

2. 1-Alkyl-2-acyl-sn-glycero-3-phosphate phosphohydrolase, EC 3.1.3.4
   H2O + 2-Acyl-1-alkyl-sn-glycero-3-phosphate <=> 2 H(+) + phosphate + 1-alkyl-2-acyl-sn-glycerol  (intracellular)
   Genes: Tb10_389_0020 or Tb10_61_2970 or Tb927_7_5450

3. CDPethanolamine:1-alkyl-2-acylglycerol ethanolaminephosphotransferase, EC 2.7.8.1
   CDP-ethanolamine(1-) + 1-alkyl-2-acyl-sn-glycerol <=> CMP + 1-alkyl-2-acyl-sn-glycero-3-phosphoethanolamine  (intracellular)
   Genes: Tb10_6k15_1570

4. 1-Alkyl-2-acetyl-sn-glycero-3-phosphocholine acetohydrolase, EC 3.1.1.47
   H(+) + 1-alkyl-sn-glycero-3-phosphocholine + acetate <=> 1-alkyl-2-acetyl-sn-glycero-3-phosphocholine + H2O  (intracellular)
   Genes: Tb09_211_3650

5. Acetyl-CoA:1-alkyl-sn-glycero-3-phosphocholine 2-O-acetyltransferase, EC 2.3.1.67
   1-alkyl-sn-glycero-3-phosphocholine + acetyl-CoA(4-) <=> CoA + 1-alkyl-2-acetyl-sn-glycero-3-phosphocholine  (intracellular)
   Genes: Tb09_211_3650

6. R07384, EC 2.7.8.1
   H(+) + 1-(alk-1-enyl)-2-acyl-sn-glycero-3-phosphoethanolamine + CMP <=> 1-O-(alk-1-enyl)-2-O-acylglycerol + CDP-ethanolamine(1-)  (intracellular)
   Genes: Tb10_6k15_1570

7. Plasmenylethanolamine ethanolamine phosphohydrolase, EC 3.1.4.3
   H(+) + phosphoethanolamine + 1-O-(alk-1-enyl)-2-O-acylglycerol <=> 1-(alk-1-enyl)-2-acyl-sn-glycero-3-phosphoethanolamine + H2O  (intracellular)
   Genes: Tb10_6k15_1570